Cellular respiration > pyruvate oxidation > mitochondrial pyruvate dehydrogenase complex
Musa acuminata, MapMan bin assignment (PLAZA 5.0)

Identifier: 2.2.1
Parent bin: Cellular respiration > pyruvate oxidation
Child terms with annotated genes: Cellular respiration > pyruvate oxidation > mitochondrial pyruvate dehydrogenase complex > component E1 heterodimer (4); Cellular respiration > pyruvate oxidation > mitochondrial pyruvate dehydrogenase complex > component E2 (2); Cellular respiration > pyruvate oxidation > mitochondrial pyruvate dehydrogenase complex > dihydrolipoamide dehydrogenase component E3 (2); Cellular respiration > pyruvate oxidation > mitochondrial pyruvate dehydrogenase complex > regulation (3)

Cellular respiration > pyruvate oxidation > mitochondrial pyruvate dehydrogenase complex > component E1 heterodimer (4):
Ma01_g11600, Ma05_g27260, Ma07_g05600, Ma10_g29610

Cellular respiration > pyruvate oxidation > mitochondrial pyruvate dehydrogenase complex > component E2 (2):
Ma08_g17990, Ma10_g09080

Cellular respiration > pyruvate oxidation > mitochondrial pyruvate dehydrogenase complex > dihydrolipoamide dehydrogenase component E3 (2):
Ma02_g03980, Ma11_g12560

Cellular respiration > pyruvate oxidation > mitochondrial pyruvate dehydrogenase complex > regulation (3):
Ma11_g19300, Ma08_g10680, Ma11_g04550
